# Nitrogen metabolism - Monomorium pharaonis (pharaoh ant)
KEGG pathway mpha00910
Organism: Monomorium pharaonis (pharaoh ant) (Eukaryotes > Animals > Insects > Hymenoptera)
Derived from the reference map by orthology, which does not show that the pathway is active here.
Class: Metabolism > Energy metabolism

The biological process of the nitrogen cycle is a complex interplay among different microorganisms catalyzing different reactions, where nitrogen is found in various oxidation states ranging from +5 in nitrate to -3 in ammonia. The core nitrogen cycle involves four reduction pathways and two oxidation pathways. Nitrogen fixation is the process of reducing atmospheric molecular nitrogen to ammonia, a biologically useful reduced form incorporated into amino acids and other vital compounds. The ability of fixing atmospheric nitrogen by the nitrogenase enzyme complex is present in restricted prokaryotes (diazotrophs). The other reduction pathways are assimilatory nitrate reduction and dissimilatory nitrate reduction both for conversion to ammonia, and denitrification. Denitrification is a respiration in which nitrate or nitrite is reduced as a terminal electron acceptor under low oxygen or anoxic conditions, producing gaseous nitrogen compounds (N2, NO and N2O) to the atmosphere. The two oxidation pathways are nitrification and anaerobic ammonium oxidation (anammox). Nitrification is the oxidation of ammonia (NH3) with oxygen into nitrite followed by the oxidation of nitrite into nitrate. The first step is performed by ammonia-oxidizing microorganisms (e.g., Nitrosomonas and Nitrosococcus) and the second step by nitrite-oxidizing microorganisms (e.g., Nitrobacter). Anammox is a biochemical process of oxidizing ammonium (NH4+) into dinitrogen gas (N2) using nitrite as an electron acceptor. It occurs in the anammoxosome, a membrane bound compartment inside the cytoplasm, of anammox bacteria (e.g., Planctomycetes).

Reactions:
  Ammonia => L-Glutamine. ATP + L-Glutamate + Ammonia <=> ADP + Orthophosphate + L-Glutamine (R00253, EC 6.3.1.2). Catalysed by glutamine synthetase: Gs2 (105838474).
  L-Glutamate <=> Ammonia. L-Glutamate + NAD+ + H2O <=> 2-Oxoglutarate + Ammonia + NADH + H+ (R00243, EC 1.4.1.3). Catalysed by glutamate dehydrogenase (NAD(P)+): Gdh (105836168).
  L-Glutamate <=> Ammonia. L-Glutamate + NADP+ + H2O <=> 2-Oxoglutarate + Ammonia + NADPH + H+ (R00248, EC 1.4.1.3). Catalysed by glutamate dehydrogenase (NAD(P)+): Gdh.
  L-Glutamine => L-Glutamate. 2 L-Glutamate + NAD+ <=> L-Glutamine + 2-Oxoglutarate + NADH + H+ (R00093, EC 1.4.1.14). Catalysed by glutamate synthase (NADH): 105838501.
  CO2 => HCO3-. HCO3- + H+ <=> CO2 + H2O (R10092, EC 4.2.1.1). Catalysed by carbonic anhydrase: 105829324, 105830330, 105830338, CAH1 (105832344), 105832872, 105832874, 105833231; carbonic anhydrase: CAHbeta (105835547).
